Afu_draft (panAsp-GEM): Steroid biosynthesis
Organism: Aspergillus fumigatus
15 reactions and 18 genes.
The model file names no subsystems; reactions are grouped by the subsystem or pathway that their identifiers have in BiGG, VMH, KEGG or MetaCyc, so a group may be only a fragment of its pathway.

reaction | equation | compartment | EC | gene rule | PMID
R2512: Acyl-CoA:cholesterol O-acyltransferase | acyl-CoA [endoplasmic_reticulum] + cholesterol [endoplasmic_reticulum] <=> coenzyme A [endoplasmic_reticulum] + Cholesterol ester [endoplasmic_reticulum] | endoplasmic_reticulum | 2.3.1.26 | cluster_4942 | -
R2515: 5alpha-Cholest-7-en-3beta-ol delta7-delta8-isomerase | 5alpha-cholest-7-en-3beta-ol [endoplasmic_reticulum] => 5alpha-Cholest-8-en-3beta-ol [endoplasmic_reticulum] | endoplasmic_reticulum | 5.3.3.5 | cluster_12775 or cluster_14246 | -
R2516: delta8,24-Cholestadien-3beta-ol delta7-delta8-isomerase | 5alpha-cholesta-7,24-dien-3beta-ol [endoplasmic_reticulum] => zymosterol [endoplasmic_reticulum] | endoplasmic_reticulum | 5.3.3.5 | cluster_12775 or cluster_14246 | -
R1524: squalene mutase (cyclizing);///hopan-22-ol hydro-lyase | H2O + squalene <=> Diplopterol | cytoplasm | 4.2.1.129 | cluster_2332 or cluster_3419 or cluster_3608 | -
R2519: cholestenol Delta-isomerase | 4alpha-methyl-5alpha-ergosta-8,24-dien-3beta-ol [endoplasmic_reticulum] => 24-methylenelophenol [endoplasmic_reticulum] | endoplasmic_reticulum | 5.3.3.5 | cluster_12775 or cluster_14246 | -
R2533: lanosterol,[reduced NADPH---hemoprotein reductase]:oxygen oxidoreductase (14-methyl cleaving) | 3 NADPH + lanosterol + 3 oxygen => 3 NADP(+) + 4 H2O + formate + 14-demethyllanosterol | cytoplasm | 1.14.14.154 | (cluster_2303 or cluster_3132) and cluster_794 | -
R2521: ergosta-5,7,24(28)-trien-3beta-ol,NADPH:oxygen oxidoreductase (22,23-dehydrogenating) | NADP(+) + 5,7,24(28)-ergostatrienol => NADPH + ergosta-5,7,22,24(28)-tetraen-3beta-ol | cytoplasm | 1.14.19.41 | - | -
R2523: 4,4-dimethyl-5a-cholesta-8,24-dien-3b-ol:NADP+ D14-oxidoreductase | NADP(+) + 4,4-dimethylcholesta-8,14,24-trienol[c] => NADPH + 14-demethyllanosterol | cytoplasm | 1.3.1.70 | cluster_6217 | -
R2530: 14-Demethyllanosterol,ferrocytochrome-b5:oxygen oxidoreductase (hydroxylating) | 2 NADPH + 2 oxygen + 14-demethyllanosterol => 2 NADP(+) + 2 H2O + 4alpha-Methylzymosterol-4-carboxylate | cytoplasm | 1.14.18.9 | cluster_11682 | -
R2539: 3beta-hydroxysteroid-4alpha-carboxylate 3-dehydrogenase (decarboxylating) | NADP(+) + 4alpha-Methylzymosterol-4-carboxylate => NADPH + CO2 + 3-Keto-4-methylzymosterol | cytoplasm | 1.1.1.170 | cluster_8812 or cluster_9747 | -
R2525: 4alpha-methylzymosterol:NADP+ 3-oxidoreductase | NADPH + 3-Keto-4-methylzymosterol => NADP(+) + 4alpha-methylzymosterol | cytoplasm | 1.1.1.270 | cluster_7777 | -
R1551: ATP:(R)-mevalonate 5-phosphotransferase | ATP + (R)-mevalonate => ADP + (R)-5-Phosphomevalonate | cytoplasm | 2.7.1.36 | cluster_5693 | -
R2538: 3beta-hydroxysteroid-4alpha-carboxylate 3-dehydrogenase (decarboxylating) | NADP(+) + 4alpha-Methylzymosterol-4-carboxylate => CO2 + NADPH + 3-Keto-4-methylzymosterol | nucleus | 1.1.1.170 | cluster_8812 or cluster_9747 | -
R2520: episterol,ferrocytochrome b5:oxygen oxidoreductase 5,6-dehydrogenating | NADP(+) [endoplasmic_reticulum] + episterol [endoplasmic_reticulum] => NADPH [endoplasmic_reticulum] + 5,7,24(28)-ergostatrienol [endoplasmic_reticulum] | endoplasmic_reticulum | 1.14.19.20 | cluster_10490 or cluster_11471 | -
R2532: ergosterol:NADP+ Delta24(24(1))-oxidoreductase | NADPH [endoplasmic_reticulum] + ergosta-5,7,22,24(28)-tetraen-3beta-ol [endoplasmic_reticulum] => NADP(+) [endoplasmic_reticulum] + ergosterol [endoplasmic_reticulum] | endoplasmic_reticulum | 1.3.1.71 | cluster_2212 | -

Genes: cluster_4942, cluster_12775, cluster_14246, cluster_2332, cluster_3419, cluster_3608, cluster_10490, cluster_11471, cluster_6217, cluster_7777, cluster_11682, cluster_2212, cluster_2303, cluster_3132, cluster_794, cluster_5693, cluster_8812, cluster_9747